Glycerophospholipid metabolism in Microbacterium rhizomatis

Class: Membrane lipid metabolism. Proteins placed by automatic annotation (unreviewed entries).

Member: glycerol-3-phosphate dehydrogenase [NAD(P)(+)] (EC 1.1.1.94); glycerol-3-phosphate dehydrogenase (NAD(+)) (EC 1.1.1.8). Genes: gpsA (F6B43_03930, A0A5J5J729)
  sn-glycerol 3-phosphate + NAD(+) = dihydroxyacetone phosphate + NADH + H(+) [RHEA:11092]
  sn-glycerol 3-phosphate + NADP(+) = dihydroxyacetone phosphate + NADPH + H(+) [RHEA:11096]
